One subsystem of EMBL GEMs Komagataeibacter xylinus E25, a genome-scale metabolic model of Komagataeibacter xylinus E25: 16 reactions and 8 genes.
The model file names no subsystems; reactions are grouped by the subsystem or pathway that their identifiers have in BiGG, VMH, KEGG or MetaCyc, so a group may be only a fragment of its pathway.

reaction | equation | compartment | EC | gene rule | PMID
D-alanine-D-alanine dipeptidase | D-Alanyl-D-alanine + H2O => 2 D-Alanine | cytosol | 3.4.13.22 | WP_025437357.1 | -
D alanine D alanine dipeptidase | D-Alanyl-D-alanine + H2O => 2 D-Alanine | periplasm | 3.4.13.22 | - | -
Murein D,D-endopeptidase (murein4px4px4p) (periplasm) | H2O + Three disacharide linked murein units (tetrapeptide crosslinked tetrapeptide (A2pm->D-ala) & tetrapeptide corsslinked tetrapeptide (A2pm->D-ala)) (middle of chain) => Three disacharide linked murein units (tetrapeptide crosslinked tetrapeptide (A2pm->D-ala), one uncrosslinked tetrapaptide) (middle of chain) | periplasm | - | - | -
Murein lytic transglycosylase (murein4px4p4p) (periplasm) | Three disacharide linked murein units (tetrapeptide crosslinked tetrapeptide (A2pm->D-ala), one uncrosslinked tetrapaptide) (middle of chain) => N-Acetyl-D-glucosamine(anhydrous)N-Acetylmuramyl-tetrapeptide + Two disacharide linked murein units, tetrapeptide corsslinked tetrapeptide (A2pm->D-ala) (middle of chain) | periplasm | - | WP_025437629.1 or WP_025438786.1 or WP_025439256.1 | -
N-Acetyl-D-glucosamine(anhydrous)N-Acetylmuramyl-tetrapeptide amidase (periplasm) | N-Acetyl-D-glucosamine(anhydrous)N-Acetylmuramyl-tetrapeptide + H2O => L-alanine-D-glutamate-meso-2,6-diaminoheptanedioate-D-alanine + N-Acetyl-D-glucosamine(anhydrous)N-Acetylmuramic acid | periplasm | - | WP_025437421.1 | -
Tetrapeptide L,D-carboxypeptidase (periplasm) | L-alanine-D-glutamate-meso-2,6-diaminoheptanedioate-D-alanine + H2O => L-alanine-D-glutamate-meso-2,6-diaminoheptanedioate + D-Alanine | periplasm | - | - | -
GlcNAc-anhMurNAc transport in via proton symport (periplasm) | N-Acetyl-D-glucosamine(anhydrous)N-Acetylmuramic acid [periplasm] + H+ [periplasm] => N-Acetyl-D-glucosamine(anhydrous)N-Acetylmuramic acid [cytosol] + H+ [cytosol] | several | - | - | -
N-Acetyl-D-glucosamine(anhydrous)N-Acetylmuramyl beta -1,4-N-acetylglucosaminidase | N-Acetyl-D-glucosamine(anhydrous)N-Acetylmuramic acid + H2O => N-Acetyl-D-glucosamine + 1,6-anhydrous-N-Acetylmuramate | cytosol | - | - | -
N-acetylglucosamine kinase | N-Acetyl-D-glucosamine + ATP => N-Acetyl-D-glucosamine 6-phosphate + ADP + H+ | cytosol | 2.7.1.59 | - | -
1,6-anhydrous-N-Acetylmuramate kinase | 1,6-anhydrous-N-Acetylmuramate + ATP + H2O => N-acetylmuramate 6-phosphate + ADP + H+ | cytosol | - | WP_081749401.1 | -
Murein D,D-endopeptidase (murein4px4p) (periplasm) | H2O + Two disacharide linked murein units, tetrapeptide corsslinked tetrapeptide (A2pm->D-ala) (middle of chain) => Two linked disacharide tetrapeptide murein units (uncrosslinked, middle of chain) | periplasm | - | - | -
Murein lytic transglycosylase (murein4p4p) (periplasm) | Two linked disacharide tetrapeptide murein units (uncrosslinked, middle of chain) => 2 N-Acetyl-D-glucosamine(anhydrous)N-Acetylmuramyl-tetrapeptide | periplasm | - | WP_025437629.1 or WP_025438786.1 or WP_025439256.1 | -
Murein L,D-endopeptidase (murein5px3p) (periplasm) | H2O + Two disacharide linked murein units, pentapeptide corsslinked tripeptide (A2pm->A2pm) (middle of chain) => Two linked disacharide pentapeptide and tripeptide murein units (uncrosslinked, middle of chain) | periplasm | - | WP_025437614.1 or WP_025438838.1 | -
Murein lytic transglycosylase (murein4p3p) (periplasm) | Two linked disacharide tetrapeptide and tripeptide murein units (uncrosslinked, middle of chain) => N-Acetyl-D-glucosamine(anhydrous)N-Acetylmuramyl-tripeptide + N-Acetyl-D-glucosamine(anhydrous)N-Acetylmuramyl-tetrapeptide | periplasm | - | WP_025437629.1 or WP_025438786.1 or WP_025439256.1 | -
N-Acetyl-D-glucosamine(anhydrous)N-Acetylmuramyl-tripeptide amidase (periplasm) | N-Acetyl-D-glucosamine(anhydrous)N-Acetylmuramyl-tripeptide + H2O => L-alanine-D-glutamate-meso-2,6-diaminoheptanedioate + N-Acetyl-D-glucosamine(anhydrous)N-Acetylmuramic acid | periplasm | - | WP_025437421.1 | -
Murein lytic transglycosylase (murein3p3p) (periplasm) | Two linked disacharide tripeptide murein units (uncrosslinked, middle of chain) => 2 N-Acetyl-D-glucosamine(anhydrous)N-Acetylmuramyl-tripeptide | periplasm | - | WP_025437629.1 or WP_025438786.1 or WP_025439256.1 | -

Subsystem: Murein Recycling